AGORA2 Clostridium mediterraneense Marseille P2434: Vitamin B12 metabolism
Organism: Clostridium mediterraneense Marseille P2434
7 reactions and 1 gene.

1. Cobinamide adenyltransferase (CBIAT), EC 2.5.1.17
   ATP + Cobinamide + H+ <-> Adenosyl cobinamide + triphosphate(5-)  (cytosol)
   Genes: BN8917_RS07660

2. Adenosyl cobinamide kinase (ADOCBIK), EC 2.7.1.156
   Adenosyl cobinamide + ATP -> Adenosyl cobinamide phosphate + ADP + H+  (cytosol)

3. Adenosyl cobinamide phosphate guanyltransferase (ACBIPGT), EC 2.7.1.156
   Adenosyl cobinamide phosphate + GTP + H+ -> Adenosine-GDP-cobinamide + Diphosphate  (cytosol)

4. Adenosylcobalamin 5-phosphate synthase (ADOCBLS), EC 3.1.3.73
   Adenosine-GDP-cobinamide + N1-(alpha-D-ribosyl)-5,6-dimethylbenzimidazole -> Adenosylcobalamin + GMP + H+  (cytosol)

5. cob(I)alamin adenosyltransferase (CBLAT), EC 2.5.1.17
   ATP + Cob(I)alamin + H+ <-> Adenosylcobalamin + triphosphate(5-)  (cytosol)
   Genes: BN8917_RS07660

6. cob(I)yrinic acid a,c-diamide adenosyltransferase (CYRDAAT), EC 2.5.1.17
   ATP + Cob(I)yrinate a,c diamide + H+ -> Adenosyl cobyrinate diamide + triphosphate(5-)  (cytosol)
   Genes: BN8917_RS07660

7. alpha-ribazole 5-phosphate phosphatase (RZ5PP), EC 3.1.3.-
   N1-(5-Phospho-alpha-D-ribosyl)-5,6-dimethylbenzimidazole + H2O -> phosphate + N1-(alpha-D-ribosyl)-5,6-dimethylbenzimidazole  (cytosol)